RNA processing > organelle machinery > RNA modification > C-to-U RNA editing > PPR-type RNA editing factor activities > RNA editing factor (DOT4)
Lactuca sativa, MapMan bin assignment (PLAZA 5.0)

Identifier: 16.11.3.3.4.59
Parent bin: RNA processing > organelle machinery > RNA modification > C-to-U RNA editing > PPR-type RNA editing factor activities

Genes assigned to this bin (1):
- Lsat_1_v5_gn_4_48440
